L-leucine biosynthesis in Marinomonas rhizomae

Class: Amino-acid biosynthesis. Proteins placed by automatic annotation (unreviewed entries).

Sub-pathway: L-leucine from 3-methyl-2-oxobutanoate
Step 1 of 4: 2-isopropylmalate synthase (EC 2.3.3.13). Genes: leuA (DFP80_103325, A0A366JEV3)
  3-methyl-2-oxobutanoate + acetyl-CoA + H2O = (2S)-2-isopropylmalate + CoA + H(+) [RHEA:21524]
Step 2 of 4: 3-isopropylmalate dehydratase (EC 4.2.1.33). Genes: leuD (DFP80_10353, A0A366JC83), leuC (DFP80_10352, A0A366JCB4)
  (2R,3S)-3-isopropylmalate = (2S)-2-isopropylmalate [RHEA:32287]
Step 3 of 4: 3-isopropylmalate dehydrogenase (EC 1.1.1.85). Genes: leuB (DFP80_10354, A0A366JE74)
  (2R,3S)-3-isopropylmalate + NAD(+) = 4-methyl-2-oxopentanoate + CO2 + NADH [RHEA:32271]
Step 4 of 4: branched-chain-amino-acid transaminase (EC 2.6.1.42). Genes: DFP80_101196 (A0A366JFF4)
  L-isoleucine + 2-oxoglutarate = (S)-3-methyl-2-oxopentanoate + L-glutamate [RHEA:24801]
  L-valine + 2-oxoglutarate = 3-methyl-2-oxobutanoate + L-glutamate [RHEA:24813]
  L-leucine + 2-oxoglutarate = 4-methyl-2-oxopentanoate + L-glutamate [RHEA:18321]
